Fatty acid elongation - Aethina tumida (small hive beetle)
KEGG pathway atd00062
Organism: Aethina tumida (small hive beetle) (Eukaryotes > Animals > Insects > Coleoptera)
Genes are placed on KEGG's reference pathway by orthology. The organism may not use every step.
Class: Metabolism > Lipid metabolism

[Fatty acid elongation in mitochondria (module M00085, complete in this genome)]
1) Acyl-CoA + Acetyl-CoA => 3-Oxoacyl-CoA. Acyl-CoA + Acetyl-CoA <=> CoA + 3-Oxoacyl-CoA (R00391, EC 2.3.1.16). Catalysed by acetyl-CoA acyltransferase 2: yip2 (109599494); acetyl-CoA acyltransferase: Mtpbeta (109604716).
2) 3-Oxoacyl-CoA <=> (3S)-3-Hydroxyacyl-CoA. (3S)-3-Hydroxyacyl-CoA + NAD+ <=> 3-Oxoacyl-CoA + NADH + H+ (R01778, EC 1.1.1.211, 1.1.1.35). Catalysed by 3-hydroxyacyl-CoA dehydrogenase: 109600322, 109608602; enoyl-CoA hydratase / long-chain 3-hydroxyacyl-CoA dehydrogenase: Mtpalpha (109603223).
3) (3S)-3-Hydroxyacyl-CoA <=> trans-2,3-Dehydroacyl-CoA. (3S)-3-Hydroxyacyl-CoA <=> trans-2,3-Dehydroacyl-CoA + H2O (R02685, EC 4.2.1.17). Catalysed by enoyl-CoA hydratase / long-chain 3-hydroxyacyl-CoA dehydrogenase: Mtpalpha.
4) trans-2,3-Dehydroacyl-CoA => Acyl-CoA. Acyl-CoA + NADP+ <=> trans-2,3-Dehydroacyl-CoA + NADPH + H+ (R07162, EC 1.3.1.38). Catalysed by mitochondrial enoyl-[acyl-carrier protein] reductase / trans-2-enoyl-CoA reductase: 109598215.
5) From the substrate of step 1: Butanoyl-CoA + Acetyl-CoA => 3-Oxohexanoyl-CoA. Acetyl-CoA + Butanoyl-CoA <=> CoA + 3-Oxohexanoyl-CoA (R01177, EC 2.3.1.16). Catalysed by acetyl-CoA acyltransferase 2: yip2; acetyl-CoA acyltransferase: Mtpbeta.
6) 3-Oxohexanoyl-CoA <=> (S)-Hydroxyhexanoyl-CoA. (S)-Hydroxyhexanoyl-CoA + NAD+ <=> 3-Oxohexanoyl-CoA + NADH + H+ (R04748, EC 1.1.1.211, 1.1.1.35). Catalysed by 3-hydroxyacyl-CoA dehydrogenase: 109600322, 109608602; enoyl-CoA hydratase / long-chain 3-hydroxyacyl-CoA dehydrogenase: Mtpalpha.
7) (S)-Hydroxyhexanoyl-CoA <=> trans-Hex-2-enoyl-CoA. (S)-Hydroxyhexanoyl-CoA <=> trans-Hex-2-enoyl-CoA + H2O (R04749, EC 4.2.1.17). Catalysed by enoyl-CoA hydratase / long-chain 3-hydroxyacyl-CoA dehydrogenase: Mtpalpha.
8) trans-Hex-2-enoyl-CoA => Hexanoyl-CoA. trans-Hex-2-enoyl-CoA + NADPH + H+ <=> Hexanoyl-CoA + NADP+ (R06985, EC 1.3.1.38). Catalysed by mitochondrial enoyl-[acyl-carrier protein] reductase / trans-2-enoyl-CoA reductase: 109598215.
9) Hexanoyl-CoA + Acetyl-CoA => 3-Oxooctanoyl-CoA. Hexanoyl-CoA + Acetyl-CoA <=> CoA + 3-Oxooctanoyl-CoA (R04747, EC 2.3.1.16). Catalysed by acetyl-CoA acyltransferase 2: yip2; acetyl-CoA acyltransferase: Mtpbeta.
10) 3-Oxooctanoyl-CoA <=> (S)-3-Hydroxyoctanoyl-CoA. (S)-3-Hydroxyoctanoyl-CoA + NAD+ <=> 3-Oxooctanoyl-CoA + NADH + H+ (R04745, EC 1.1.1.211, 1.1.1.35). Catalysed by 3-hydroxyacyl-CoA dehydrogenase: 109600322, 109608602; enoyl-CoA hydratase / long-chain 3-hydroxyacyl-CoA dehydrogenase: Mtpalpha.
11) (S)-3-Hydroxyoctanoyl-CoA <=> trans-Oct-2-enoyl-CoA. (S)-3-Hydroxyoctanoyl-CoA <=> trans-Oct-2-enoyl-CoA + H2O (R04746, EC 4.2.1.17). Catalysed by enoyl-CoA hydratase / long-chain 3-hydroxyacyl-CoA dehydrogenase: Mtpalpha.
12) trans-Oct-2-enoyl-CoA => Octanoyl-CoA. Octanoyl-CoA + NADP+ <=> trans-Oct-2-enoyl-CoA + NADPH + H+ (R03776, EC 1.3.1.38). Catalysed by mitochondrial enoyl-[acyl-carrier protein] reductase / trans-2-enoyl-CoA reductase: 109598215.
13) Octanoyl-CoA + Acetyl-CoA => 3-Oxodecanoyl-CoA. Octanoyl-CoA + Acetyl-CoA <=> CoA + 3-Oxodecanoyl-CoA (R03778, EC 2.3.1.16). Catalysed by acetyl-CoA acyltransferase 2: yip2; acetyl-CoA acyltransferase: Mtpbeta.
14) 3-Oxodecanoyl-CoA <=> (S)-Hydroxydecanoyl-CoA. (S)-Hydroxydecanoyl-CoA + NAD+ <=> 3-Oxodecanoyl-CoA + NADH + H+ (R04743, EC 1.1.1.211, 1.1.1.35). Catalysed by 3-hydroxyacyl-CoA dehydrogenase: 109600322, 109608602; enoyl-CoA hydratase / long-chain 3-hydroxyacyl-CoA dehydrogenase: Mtpalpha.
15) (S)-Hydroxydecanoyl-CoA <=> trans-Dec-2-enoyl-CoA. (S)-Hydroxydecanoyl-CoA <=> trans-Dec-2-enoyl-CoA + H2O (R04744, EC 4.2.1.17). Catalysed by enoyl-CoA hydratase / long-chain 3-hydroxyacyl-CoA dehydrogenase: Mtpalpha.
16) trans-Dec-2-enoyl-CoA => Decanoyl-CoA. Decanoyl-CoA + NADP+ <=> trans-Dec-2-enoyl-CoA + NADPH + H+ (R04753, EC 1.3.1.38). Catalysed by mitochondrial enoyl-[acyl-carrier protein] reductase / trans-2-enoyl-CoA reductase: 109598215.
17) Decanoyl-CoA + Acetyl-CoA => 3-Oxododecanoyl-CoA. Decanoyl-CoA + Acetyl-CoA <=> CoA + 3-Oxododecanoyl-CoA (R04742, EC 2.3.1.16). Catalysed by acetyl-CoA acyltransferase 2: yip2; acetyl-CoA acyltransferase: Mtpbeta.
18) 3-Oxododecanoyl-CoA <=> (S)-3-Hydroxydodecanoyl-CoA. (S)-3-Hydroxydodecanoyl-CoA + NAD+ <=> 3-Oxododecanoyl-CoA + NADH + H+ (R04741, EC 1.1.1.211, 1.1.1.35). Catalysed by 3-hydroxyacyl-CoA dehydrogenase: 109600322, 109608602; enoyl-CoA hydratase / long-chain 3-hydroxyacyl-CoA dehydrogenase: Mtpalpha.
19) (S)-3-Hydroxydodecanoyl-CoA <=> 2-trans-Dodecenoyl-CoA. (S)-3-Hydroxydodecanoyl-CoA <=> 2-trans-Dodecenoyl-CoA + H2O (R04170, EC 4.2.1.17). Catalysed by enoyl-CoA hydratase / long-chain 3-hydroxyacyl-CoA dehydrogenase: Mtpalpha.
20) 2-trans-Dodecenoyl-CoA => Lauroyl-CoA. Lauroyl-CoA + NADP+ <=> 2-trans-Dodecenoyl-CoA + NADPH + H+ (R03856, EC 1.3.1.38). Catalysed by mitochondrial enoyl-[acyl-carrier protein] reductase / trans-2-enoyl-CoA reductase: 109598215.
21) Lauroyl-CoA + Acetyl-CoA => 3-Oxotetradecanoyl-CoA. Lauroyl-CoA + Acetyl-CoA <=> CoA + 3-Oxotetradecanoyl-CoA (R03858, EC 2.3.1.16). Catalysed by acetyl-CoA acyltransferase 2: yip2; acetyl-CoA acyltransferase: Mtpbeta.
22) 3-Oxotetradecanoyl-CoA <=> (S)-3-Hydroxytetradecanoyl-CoA. (S)-3-Hydroxytetradecanoyl-CoA + NAD+ <=> 3-Oxotetradecanoyl-CoA + NADH (R04739, EC 1.1.1.211, 1.1.1.35). Catalysed by 3-hydroxyacyl-CoA dehydrogenase: 109600322, 109608602; enoyl-CoA hydratase / long-chain 3-hydroxyacyl-CoA dehydrogenase: Mtpalpha.
23) (S)-3-Hydroxytetradecanoyl-CoA <=> trans-Tetradec-2-enoyl-CoA. (S)-3-Hydroxytetradecanoyl-CoA <=> trans-Tetradec-2-enoyl-CoA + H2O (R04740, EC 4.2.1.17). Catalysed by enoyl-CoA hydratase / long-chain 3-hydroxyacyl-CoA dehydrogenase: Mtpalpha.
24) trans-Tetradec-2-enoyl-CoA => Tetradecanoyl-CoA. Tetradecanoyl-CoA + NADP+ <=> trans-Tetradec-2-enoyl-CoA + NADPH + H+ (R03989, EC 1.3.1.38). Catalysed by mitochondrial enoyl-[acyl-carrier protein] reductase / trans-2-enoyl-CoA reductase: 109598215.
25) Tetradecanoyl-CoA + Acetyl-CoA => 3-Oxopalmitoyl-CoA. Tetradecanoyl-CoA + Acetyl-CoA <=> CoA + 3-Oxopalmitoyl-CoA (R03991, EC 2.3.1.16). Catalysed by acetyl-CoA acyltransferase 2: yip2; acetyl-CoA acyltransferase: Mtpbeta.
26) 3-Oxopalmitoyl-CoA <=> (S)-3-Hydroxyhexadecanoyl-CoA. (S)-3-Hydroxyhexadecanoyl-CoA + NAD+ <=> 3-Oxopalmitoyl-CoA + NADH + H+ (R04737, EC 1.1.1.211, 1.1.1.35). Catalysed by 3-hydroxyacyl-CoA dehydrogenase: 109600322, 109608602; enoyl-CoA hydratase / long-chain 3-hydroxyacyl-CoA dehydrogenase: Mtpalpha.
27) (S)-3-Hydroxyhexadecanoyl-CoA <=> trans-Hexadec-2-enoyl-CoA. (S)-3-Hydroxyhexadecanoyl-CoA <=> trans-Hexadec-2-enoyl-CoA + H2O (R04738, EC 4.2.1.17). Catalysed by enoyl-CoA hydratase / long-chain 3-hydroxyacyl-CoA dehydrogenase: Mtpalpha.
28) trans-Hexadec-2-enoyl-CoA => Palmitoyl-CoA. Palmitoyl-CoA + NADP+ <=> trans-Hexadec-2-enoyl-CoA + NADPH + H+ (R01278, EC 1.3.1.38). Catalysed by mitochondrial enoyl-[acyl-carrier protein] reductase / trans-2-enoyl-CoA reductase: 109598215.

[Further reactions]
* Palmitoyl-CoA => Hexadecanoic acid. Palmitoyl-CoA + H2O <=> CoA + Hexadecanoic acid (R01274, EC 3.1.2.22). Catalysed by palmitoyl-protein thioesterase: Ppt1 (109599150), Ppt2 (109599537).
* Malonyl-CoA + Very-long-chain acyl-CoA => Very-long-chain 3-oxoacyl-CoA. Very-long-chain acyl-CoA + Malonyl-CoA <=> Very-long-chain 3-oxoacyl-CoA + CO2 + CoA (R10825, EC 2.3.1.199). Catalysed by elongation of very long chain fatty acids protein 6: Baldspot (109602824); elongation of very long chain fatty acids protein 4: 109594942; elongation of very long chain fatty acids protein 7: 109598764, 109598768, 109598772, 109598775, 109598780, 109601396, 109605049.
* Very-long-chain 3-oxoacyl-CoA => Very-long-chain (3R)-3-hydroxyacyl-CoA. Very-long-chain (3R)-3-hydroxyacyl-CoA + NADP+ <=> Very-long-chain 3-oxoacyl-CoA + NADPH + H+ (R10826, EC 1.1.1.330). Catalysed by 17beta-estradiol 17-dehydrogenase / very-long-chain 3-oxoacyl-CoA reductase: 109603504, spidey (109608795).
* Very-long-chain (3R)-3-hydroxyacyl-CoA => Very-long-chain trans-2,3-dehydroacyl-CoA. Very-long-chain (3R)-3-hydroxyacyl-CoA <=> Very-long-chain trans-2,3-dehydroacyl-CoA + H2O (R10827, EC 4.2.1.134). Catalysed by very-long-chain (3R)-3-hydroxyacyl-CoA dehydratase: Hacd1 (109598470), Hacd2 (109598524).
* Very-long-chain trans-2,3-dehydroacyl-CoA => Long-chain acyl-CoA. Very-long-chain acyl-CoA + NADP+ <=> Very-long-chain trans-2,3-dehydroacyl-CoA + NADPH + H+ (R10828, EC 1.3.1.93). Catalysed by very-long-chain enoyl-CoA reductase: Sc2 (109608357).

[Modules complete in this genome]
* Fatty acid elongation in endoplasmic reticulum (M00415)
* Fatty acid elongation in mitochondria (M00085)
